Phytohormone action > gibberellin > biosynthesis > ent-kaurene synthase
Quercus lobata, MapMan bin assignment (PLAZA 5.0)

Identifier: 11.6.1.2
Parent bin: Phytohormone action > gibberellin > biosynthesis

Genes assigned to this bin (1):
- LOC115983925 (ent-kaur-16-ene synthase, chloroplastic)
